urea cycle

Organism: Nelumbo nucifera
Source: SacredlotusCyc enzyme list, placed on PMN pathways by enzyme name (computationally predicted pathway/genome database)

Identifier: PWY-4984
Synonyms: Krebs ornithine cycle; Krebs-Henseleit cycle
Pathway class: Nitrogen Compound Metabolism
Evidence in the reference record: computational

Summary (from the reference record of this pathway):
General background: L-arginine is an essential protein amino acid which is involved in a variety of vital cellular and developmental functions and is metabolized in several pathways, e.g. in the urea cycle (this pathway). Arginine contributes to the biosynthesis of polyamines (compare superpathway of polyamine biosynthesis), represents a storage and transport form of nitrogen and is a precursor for the formation of the signaling molecule nitric oxide (NO) (see citrulline-nitric oxide cycle) [PMID 13958361]. It has been shown that in plants arginine embodies the highest amount of free amino acid nitrogen which can reach up to 50% in developing seedlings [PMID 16666818]. In this cycle urea is formed from two amino groups stemming from arginine and ammonia. In comparison to ammonia urea is a rather nontoxic compound and may serve as storage compound for recyclable nitrogen. About the pathway: Most but not all enzymes involved in the urea cycle have been characterized in plants. While information about argininosuccinate synthase and carbamoyl phosphate synthase (ammonia) remains sparse the three residual enzymes, ornithine carbamoyltransferase, argininosuccinate lyase and arginase have been distinguished in Arabidopsis thaliana. The cDNA encoding for ornithine carbamoyltransferase (OTC) catalyzing the formation of citrulline has been identified from a T-DNA-tagged mutant [PMID 10561504] and the argininosuccinate lyase, the enzyme that reversibly converts argininosuccinate to arginine and fumarate has been partially purified from Arabidopsis [PMID 17651442]. The last step in the pathway the hydrolyzation of arginine to form ornithine under the liberation of urea is catalyzed by arginase. The enzymatic activity has bee confirmed by functional complementation of an arginase-deficient yeast mutant [PMID 7770544]. Arginase has been localized to mitochondria in soybean [PMID 10787060] which is also expected to be the case for other plants. Therefore arginine must enter the mitochondrion for further metabolization (e.g. arginase), and the resulting ornithine is exported from this organelle indicating the existence of amino acid transporters involved in the pathway. Recently mitochondrial transporters specific for arginine have been found and characterized in Arabidopsis supporting the current view of the pathway [PMID 16730327].

Steps:
1. 2 ATP + hydrogen carbonate + ammonium => 2 ADP + phosphate + carbamoyl phosphate + 2 H+ (EC 6.3.4.16; RXN-13202)
   enzyme: ammonia-dependent carbamoyl-phosphate synthase, encoded by LOC104611000, LOC104600938, LOC104594765, LOC104588652
2. L-ornithine + carbamoyl phosphate <=> H+ + L-citrulline + phosphate (EC 2.1.3.3; ORNCARBAMTRANSFER-RXN)
   enzyme: ornithine carbamoyltransferase, encoded by LOC104595651
   follows step 5
3. L-aspartate + L-citrulline + ATP => H+ + L-arginino-succinate + diphosphate + AMP (EC 6.3.4.5; ARGSUCCINSYN-RXN)
   enzyme: argininosuccinate synthase, encoded by LOC104610467
4. L-arginino-succinate => L-arginine + fumarate (EC 4.3.2.1; ARGSUCCINLYA-RXN)
   enzyme: argininosuccinate lyase, encoded by LOC104595496
5. H2O + L-arginine => urea + L-ornithine (EC 3.5.3.1; ARGINASE-RXN)
   enzyme: arginase, encoded by LOC104602265

Genes (8): LOC104611000, LOC104600938, LOC104594765, LOC104588652, LOC104595651, LOC104610467, LOC104595496, LOC104602265
